7,8-dihydroneopterin triphosphate biosynthesis in Idiomarina aquatica

Class: Cofactor biosynthesis. Proteins placed by automatic annotation (unreviewed entries).

Sub-pathway: 7,8-dihydroneopterin triphosphate from GTP
Step 1 of 1: GTP cyclohydrolase I (EC 3.5.4.16). Genes: folE2 (DEU29_10216, A0A4R6PNG2)
  GTP + H2O = 7,8-dihydroneopterin 3'-triphosphate + formate + H(+) [RHEA:17473]
